7,8-dihydroneopterin triphosphate biosynthesis in Desulfosporosinus orientis DSM 765

Class: Cofactor biosynthesis. Proteins placed by automatic annotation (unreviewed entries).

Sub-pathway: 7,8-dihydroneopterin triphosphate from GTP
Step 1 of 1: GTP cyclohydrolase I (EC 3.5.4.16). Genes: folE (Desor_3338, G7WDS9)
  GTP + H2O = 7,8-dihydroneopterin 3'-triphosphate + formate + H(+) [RHEA:17473]
